L-proline degradation into L-glutamate in Bradyrhizobium daqingense

Class: Amino-acid degradation. Proteins placed by automatic annotation (unreviewed entries).

Sub-pathway: L-glutamate from L-proline
Step 2 of 2: L-glutamate gamma-semialdehyde dehydrogenase (EC 1.2.1.88); proline dehydrogenase (EC 1.5.5.2). Genes: IQ17_03103 (A0A562LD77)
  L-glutamate 5-semialdehyde + NAD(+) + H2O = L-glutamate + NADH + 2 H(+) [RHEA:30235]
  L-proline + a quinone = (S)-1-pyrroline-5-carboxylate + a quinol + H(+) [RHEA:23784]
